Organism: Botrytis hyacinthi. Proteins placed by automatic annotation (unreviewed entries).

Member: pyridoxal 5'-phosphate synthase (glutamine hydrolyzing) (EC 4.3.3.6). Genes: BHYA_0274g00010 (A0A4Z1G7T7)
  aldehydo-D-ribose 5-phosphate + D-glyceraldehyde 3-phosphate + L-glutamine = pyridoxal 5'-phosphate + L-glutamate + phosphate + 3 H2O + H(+) [RHEA:31507]

Pathway: pyridoxal 5'-phosphate biosynthesis (cofactor biosynthesis) in Botrytis hyacinthi.
